Protein biosynthesis > ribosome biogenesis > large ribosomal subunit (LSU) > LSU processome > pre-60S ribosomal subunit nuclear assembly > assembly factor (EBP2)
Phyllostachys edulis, MapMan bin assignment (PLAZA 5.0)

Identifier: 17.1.2.2.1.5
Parent bin: Protein biosynthesis > ribosome biogenesis > large ribosomal subunit (LSU) > LSU processome > pre-60S ribosomal subunit nuclear assembly

Genes assigned to this bin (3):
- PH02Gene14495
- PH02Gene19512
- PH02Gene35146
